Lipoic acid metabolism in unclassified Parabacteroides (metagenomic species pangenome msp_1814)
Subsystem of Gut microbiome atlas model msp_1814, a genome-scale metabolic model of unclassified Parabacteroides (metagenomic species pangenome msp_1814). It holds 4 reactions.
The model file names no subsystems; reactions are grouped by the subsystem or pathway that their identifiers have in BiGG, VMH, KEGG or MetaCyc, so a group may be only a fragment of its pathway.

reaction | equation | compartment | EC | gene rule | PMID
octanoyl-[acp]:protein N6-octanoyltransferase | Octanoyl-ACP + Apoprotein -> H+ + ACP + Protein N6-(octanoyl)lysine | cytosol | 2.3.1.181 | - | -
protein N6-(octanoyl)lysine:sulfur sulfurtransferase | 2 S-Adenosyl-L-methionine + 2 S + Protein N6-(octanoyl)lysine -> 2 L-Methionine + 2 5'-Deoxyadenosine + Protein N6-(lipoyl)lysine | cytosol | 2.8.1.8 | - | -
ATP:lipoate adenylyltransferase | ATP + H+ + Lipoate <-> PPi + Lipoyl-AMP | cytosol | 2.7.7.63 | - | -
rxn07585 | Lipoyl-AMP + Apoprotein -> AMP + H+ + Protein N6-(lipoyl)lysine | cytosol | 2.7.7.63 | - | -